Inorganic Ion Transport and Metabolism in Pseudorhizobium banfieldiae
Subsystem of KBase model GCF_000967425.1, a genome-scale metabolic model of Pseudorhizobium banfieldiae. It holds 7 reactions and 19 genes.
The model file names no subsystems; reactions are grouped by the subsystem or pathway that their identifiers have in BiGG, VMH, KEGG or MetaCyc, so a group may be only a fragment of its pathway.

reaction | equation | compartment | EC | gene rule | PMID
rxn05516_c0: Cadmium-translocating P-type ATPase | H2O [cytosol] + ATP [cytosol] + Cd2+ [cytosol] => ADP [cytosol] + Phosphate [cytosol] + H+ [cytosol] + Cd2+ [extracellular space] | several | 3.6.3.3, 3.6.3.46, 3.A.3.-.- | NT26_RS03030 and NT26_RS04170 and NT26_RS20920 | -
rxn05145_c0: phosphate-transporting ATPase | H2O [cytosol] + ATP [cytosol] + Phosphate [extracellular space] <=> ADP [cytosol] + 2 Phosphate [cytosol] + H+ [cytosol] | several | 3.6.3.27, 3.A.1.7.-, 7.3.2.1 | NT26_RS05865 and NT26_RS20520 and NT26_RS05855 and NT26_RS20535 and NT26_RS05860 and NT26_RS05870 and NT26_RS20530 and NT26_RS20525 | -
rxn05150_c0: zinc transport via ABC system | H2O [cytosol] + ATP [cytosol] + Zn2+ [extracellular space] => ADP [cytosol] + Phosphate [cytosol] + Zn2+ [cytosol] + H+ [cytosol] | several | 3.A.1.15.-, 7.2.2.s | NT26_RS09355 and NT26_RS09360 and NT26_RS09350 | -
rxn05153_c0: sulfate-transporting ATPase | H2O [cytosol] + ATP [cytosol] + Sulfate [extracellular space] => ADP [cytosol] + Phosphate [cytosol] + Sulfate [cytosol] + H+ [cytosol] | several | 3.6.3.25 | NT26_RS13770 and NT26_RS13780 and NT26_RS13775 and NT26_RS03615 and NT26_RS13765 | -
rxn05195_c0: ATP phosphohydrolase (ferric-ion-transporting) | H2O [cytosol] + ATP [cytosol] + fe3 [extracellular space] => ADP [cytosol] + Phosphate [cytosol] + H+ [cytosol] + fe3 [cytosol] | several | 3.6.3.30, 7.2.2.e | - | -
rxn10343_c0: Mercury (Hg+2) ABC transporter | H2O [cytosol] + ATP [cytosol] + Hg2+ [cytosol] => ADP [cytosol] + Phosphate [cytosol] + H+ [cytosol] + Hg2+ [extracellular space] | several | - | NT26_RS20920 and NT26_RS04170 and NT26_RS03030 | -
rxn05176_c0: thiosulfate transport via ABC system | H2O [cytosol] + ATP [cytosol] + H2S2O3 [extracellular space] => ADP [cytosol] + Phosphate [cytosol] + H+ [cytosol] + H2S2O3 [cytosol] | several | 3.6.3.25, 7.3.2.d | (NT26_RS03615 and NT26_RS13780) or NT26_RS13765 | -